Glycolysis in Fuerstiella marisgermanici

Class: Carbohydrate degradation. Proteins placed by automatic annotation (unreviewed entries).

Sub-pathway: D-glyceraldehyde 3-phosphate and glycerone phosphate from D-glucose
Step 2 of 4: glucose-6-phosphate isomerase (EC 5.3.1.9). Genes: pgi (Fuma_01977, A0A1P8WE61)
  alpha-D-glucose 6-phosphate = beta-D-fructose 6-phosphate [RHEA:11816]
Step 3 of 4: diphosphate--fructose-6-phosphate 1-phosphotransferase (EC 2.7.1.90). Genes: pfkA_2 (Fuma_03825, A0A1P8WJG7)
  beta-D-fructose 6-phosphate + diphosphate = beta-D-fructose 1,6-bisphosphate + phosphate + H(+) [RHEA:13613]
Step 4 of 4: fructose-bisphosphate aldolase (EC 4.1.2.13). Genes: fba (Fuma_06464, A0A1P8WRV5)
  beta-D-fructose 1,6-bisphosphate = D-glyceraldehyde 3-phosphate + dihydroxyacetone phosphate [RHEA:14729]

Sub-pathway: D-glyceraldehyde 3-phosphate from glycerone phosphate
Step 1 of 1: triose-phosphate isomerase (EC 5.3.1.1). Genes: pgk (Fuma_00187, A0A1P8W972)
  D-glyceraldehyde 3-phosphate = dihydroxyacetone phosphate [RHEA:18585]

Sub-pathway: pyruvate from D-glyceraldehyde 3-phosphate
Step 2 of 5: phosphoglycerate kinase (EC 2.7.2.3). Genes: pgk (Fuma_03819, A0A1P8WJF9)
  (2R)-3-phosphoglycerate + ATP = (2R)-3-phospho-glyceroyl phosphate + ADP [RHEA:14801]
Step 4 of 5: phosphopyruvate hydratase (EC 4.2.1.11). Genes: eno (Fuma_04773, A0A1P8WM38)
  (2R)-2-phosphoglycerate = phosphoenolpyruvate + H2O [RHEA:10164]
Step 5 of 5: pyruvate kinase (EC 2.7.1.40). Genes: pyk (Fuma_03724, A0A1P8WJ70)
  pyruvate + ATP = phosphoenolpyruvate + ADP + H(+) [RHEA:18157]

Not placed at a step:
Other members. Genes: pfkA_1 (Fuma_03814, A0A1P8WJE6)
